Organism: Sphingobacterium phlebotomi. Proteins placed by automatic annotation (unreviewed entries).

Member: UDP-3-O-(3-hydroxymyristoyl)glucosamine N-acyltransferase (EC 2.3.1.191). Genes: lpxD (FXV77_15515, A0A5D4H321)
  a UDP-3-O-[(3R)-3-hydroxyacyl]-alpha-D-glucosamine + a (3R)-hydroxyacyl-[ACP] = a UDP-2-N,3-O-bis[(3R)-3-hydroxyacyl]-alpha-D-glucosamine + holo-[ACP] + H(+) [RHEA:53836]

Pathway: LPS lipid A biosynthesis (bacterial outer membrane biogenesis) in Sphingobacterium phlebotomi.
